# Valine, leucine and isoleucine degradation - Citrobacter farmeri
KEGG pathway cfar00280
Organism: Citrobacter farmeri (Prokaryotes > Bacteria > Enterobacteria > Citrobacter)
Derived from the reference map by orthology, which does not show that the pathway is active here.
Class: Metabolism > Amino acid metabolism

Reactions
  L-Leucine <=> 4-Methyl-2-oxopentanoate. L-Leucine + 2-Oxoglutarate <=> 4-Methyl-2-oxopentanoate + L-Glutamate (R01090, EC 2.6.1.42). Catalysed by branched-chain amino acid aminotransferase: CI104_25005.
  Enzyme N6-(dihydrolipoyl)lysine => Enzyme N6-(lipoyl)lysine. Enzyme N6-(dihydrolipoyl)lysine + NAD+ <=> Enzyme N6-(lipoyl)lysine + NADH + H+ (R07618, EC 1.8.1.4). Catalysed by dihydrolipoyl dehydrogenase: lpdA (CI104_05020).
  (S)-3-Hydroxy-3-methylglutaryl-CoA => Acetoacetate. (S)-3-Hydroxy-3-methylglutaryl-CoA <=> Acetyl-CoA + Acetoacetate (R01360, EC 4.1.3.4). Catalysed by hydroxymethylglutaryl-CoA lyase: CI104_21640.
  2-Methylbut-2-enoyl-CoA => (2S,3S)-3-Hydroxy-2-methylbutanoyl-CoA. (2S,3S)-3-Hydroxy-2-methylbutanoyl-CoA <=> 2-Methylbut-2-enoyl-CoA + H2O (R04204, EC 4.2.1.17). Catalysed by 3-hydroxyacyl-CoA dehydrogenase / enoyl-CoA hydratase / 3-hydroxybutyryl-CoA epimerase: fadJ (CI104_17830); 3-hydroxyacyl-CoA dehydrogenase / enoyl-CoA hydratase / 3-hydroxybutyryl-CoA epimerase / enoyl-CoA isomerase: fadB (CI104_24650).
  (2S,3S)-3-Hydroxy-2-methylbutanoyl-CoA <=> 2-Methylacetoacetyl-CoA. (2S,3S)-3-Hydroxy-2-methylbutanoyl-CoA + NAD+ <=> 2-Methylacetoacetyl-CoA + NADH + H+ (R04203, EC 1.1.1.35). Catalysed by 3-hydroxyacyl-CoA dehydrogenase / enoyl-CoA hydratase / 3-hydroxybutyryl-CoA epimerase: fadJ; 3-hydroxyacyl-CoA dehydrogenase / enoyl-CoA hydratase / 3-hydroxybutyryl-CoA epimerase / enoyl-CoA isomerase: fadB.
  2-Methylacetoacetyl-CoA => Propanoyl-CoA + Acetyl-CoA. Propanoyl-CoA + Acetyl-CoA <=> CoA + 2-Methylacetoacetyl-CoA (R00927, EC 2.3.1.16). Catalysed by acetyl-CoA acyltransferase: fadI (CI104_17835), fadA (CI104_24655).
  Acetyl-CoA <=> Acetoacetyl-CoA. 2 Acetyl-CoA <=> CoA + Acetoacetyl-CoA (R00238, EC 2.3.1.16, 2.3.1.9). Catalysed by acetyl-CoA C-acetyltransferase: CI104_01615, CI104_17270, CI104_20455; acetyl-CoA acyltransferase: fadI, fadA.
  2-Methylprop-2-enoyl-CoA => (S)-3-Hydroxyisobutyryl-CoA. 2-Methylprop-2-enoyl-CoA + H2O <=> (S)-3-Hydroxyisobutyryl-CoA (R04224, EC 4.2.1.17). Catalysed by 3-hydroxyacyl-CoA dehydrogenase / enoyl-CoA hydratase / 3-hydroxybutyryl-CoA epimerase: fadJ; 3-hydroxyacyl-CoA dehydrogenase / enoyl-CoA hydratase / 3-hydroxybutyryl-CoA epimerase / enoyl-CoA isomerase: fadB.
  3-Methylcrotonyl-CoA <=> 3-Hydroxyisovaleryl-CoA. 3-Hydroxyisovaleryl-CoA <=> 3-Methylcrotonyl-CoA + H2O (R04137, EC 4.2.1.17). Catalysed by 3-hydroxyacyl-CoA dehydrogenase / enoyl-CoA hydratase / 3-hydroxybutyryl-CoA epimerase: fadJ; 3-hydroxyacyl-CoA dehydrogenase / enoyl-CoA hydratase / 3-hydroxybutyryl-CoA epimerase / enoyl-CoA isomerase: fadB.
  L-Valine <=> 3-Methyl-2-oxobutanoic acid. L-Valine + 2-Oxoglutarate <=> 3-Methyl-2-oxobutanoic acid + L-Glutamate (R01214, EC 2.6.1.42). Catalysed by branched-chain amino acid aminotransferase: CI104_25005.
  L-Isoleucine <=> (S)-3-Methyl-2-oxopentanoic acid. L-Isoleucine + 2-Oxoglutarate <=> (S)-3-Methyl-2-oxopentanoic acid + L-Glutamate (R02199, EC 2.6.1.42). Catalysed by branched-chain amino acid aminotransferase: CI104_25005.
  L-3-Aminoisobutanoate <=> (S)-Methylmalonate semialdehyde. L-3-Aminoisobutanoate + 2-Oxoglutarate <=> (S)-Methylmalonate semialdehyde + L-Glutamate (R04188, EC 2.6.1.22). Catalysed by 4-aminobutyrate aminotransferase / (S)-3-amino-2-methylpropionate transaminase / 5-aminovalerate transaminase: CI104_19500.
